D-alanine biosynthesis in Allotamlana fucoidanivorans

Class: Amino-acid biosynthesis. Proteins placed by automatic annotation (unreviewed entries).

Sub-pathway: D-alanine from L-alanine
Step 1 of 1: alanine racemase (EC 5.1.1.1). Genes: alr (FGF67_01090, A0A5C4ST18)
  L-alanine = D-alanine [RHEA:20249]
